EMBL GEMs Lacinutrix himadriensis E4 9a: Sterol Biosynthesis
Organism: Lacinutrix himadriensis E4 9a
3 reactions and 1 gene.
The model file names no subsystems; reactions are grouped by the subsystem or pathway that their identifiers have in BiGG, VMH, KEGG or MetaCyc, so a group may be only a fragment of its pathway.

1. Mevalonate kinase  gtp (MEVK3), EC 2.7.1.36
   GTP + R Mevalonate → GDP + H+ + R 5 Phosphomevalonate  (cytosol)

2. Phosphomevalonate kinase (PMEVK), EC 2.7.4.2
   ATP + R 5 Phosphomevalonate → ADP + R 5 Diphosphomevalonate  (cytosol)

3. Diphosphomevalonate decarboxylase (DPMVD), EC 4.1.1.33
   ATP + R 5 Diphosphomevalonate → ADP + CO2 + Isopentenyl diphosphate + Phosphate  (cytosol)
   Genes: WP_055442640.1